Urea degradation in Aphanomyces stellatus

Class: Nitrogen metabolism. Proteins placed by automatic annotation (unreviewed entries).

Sub-pathway: CO(2) and NH(3) from urea (urease route)
Step 1 of 1: urease (EC 3.5.1.5). Genes: Aste57867_12995 (ASTE57867_12995, A0A485KXG8)
  urea + 2 H2O + H(+) = hydrogencarbonate + 2 NH4(+) [RHEA:20557]
